Enterobactin biosynthesis in Hafnia paralvei

Class: Siderophore biosynthesis. Proteins placed by automatic annotation (unreviewed entries).

Member. Genes: CJD50_15940 (A0A2A2M9H4)
  apo-[aryl-carrier protein] + CoA = holo-[aryl-carrier protein] + adenosine 3',5'-bisphosphate + H(+) [RHEA:48404]
  apo-[peptidyl-carrier protein] + CoA = holo-[peptidyl-carrier protein] + adenosine 3',5'-bisphosphate + H(+) [RHEA:46228]
